Isoleucine, leucine, valine biosynthesis in Candidatus Pelagibacter IMCC9063

Genome GCF_000195085.1 (Alphaproteobacteria); 9 of 11 orthologous groups present.

- IlvB, Acetolactate synthase large subunit (COG0028; EC 2.2.1.6): SAR11G3_RS00015 (WP_013694643.1, 586 aa)
  2 pyruvate + H(+) = (2S)-2-acetolactate + CO2
- IlvH, Acetolactate synthase small subunit (COG0440; EC 2.2.1.6): SAR11G3_RS00010 (WP_013694642.1, 187 aa)
  2 pyruvate + H(+) = (2S)-2-acetolactate + CO2
- IlvC, Ketol-acid reductoisomerase (COG0059; EC 1.1.1.86): SAR11G3_RS00005 (WP_013694641.1, 339 aa)
  (1) (2R)-2,3-dihydroxy-3-methylbutanoate + NADP(+) = (2S)-2-acetolactate + NADPH + H(+). (2) (2R,3R)-2,3-dihydroxy-3-methylpentanoate + NADP(+) = (S)-2-ethyl-2-hydroxy-3-oxobutanoate + NADPH + H(+)
- IlvD, Dihydroxyacid dehydratase (COG0129; EC 4.2.1.9): SAR11G3_RS05090 (WP_013695730.1, 573 aa)
  (2R)-2,3-dihydroxy-3-methylbutanoate = 3-methyl-2-oxobutanoate + H2O
- LeuA, Isopropylmalate synthase (COG0119; EC 2.3.3.13): SAR11G3_RS00380 (WP_013694725.1, 385 aa), SAR11G3_RS06000 (WP_013695906.1, 536 aa), SAR11G3_RS06865 (WP_193352845.1, 516 aa)
  3-methyl-2-oxobutanoate + acetyl-CoA + H2O = (2S)-2-isopropylmalate + CoA + H(+)
- LeuC, 3-isopropylmalate dehydratase large subunit (COG0065; EC 4.2.1.33): SAR11G3_RS02175 (WP_041862315.1, 466 aa)
  (2R,3S)-3-isopropylmalate = (2S)-2-isopropylmalate
- LeuD, 3-isopropylmalate dehydratase small subunit (COG0066; EC 4.2.1.33): SAR11G3_RS02180 (WP_013695109.1, 201 aa)
  (2R,3S)-3-isopropylmalate = (2S)-2-isopropylmalate
- IlvE, Branched-chain amino acid aminotransferase (COG0115; EC 2.6.1.42): SAR11G3_RS01180 (WP_013694898.1, 283 aa), SAR11G3_RS03410 (WP_013695368.1, 296 aa)
  L-leucine + 2-oxoglutarate = 4-methyl-2-oxopentanoate + L-glutamate
- AspB, Alanine aminotransferase (COG0436; EC 2.6.1.2): SAR11G3_RS02085 (WP_013695089.1, 386 aa), SAR11G3_RS03440 (WP_013695375.1, 399 aa), SAR11G3_RS04675 (WP_013695639.1, 411 aa)
  L-alanine + 2-oxoglutarate = pyruvate + L-glutamate
Not found in this genome: IlvA (COG1171), TyrB (COG1448)
